L-asparagine biosynthesis in Muribaculum intestinale

Class: Amino-acid biosynthesis. Proteins placed by automatic annotation (unreviewed entries).

Sub-pathway: L-asparagine from L-aspartate (ammonia route)
Step 1 of 1: aspartate--ammonia ligase (EC 6.3.1.1). Genes: asnA (A4V02_05785, A0A1B1S921)
  L-aspartate + NH4(+) + ATP = L-asparagine + AMP + diphosphate + H(+) [RHEA:11372]
